Pathway: Two-component system - Methylobacter sp. S3L5C
KEGG pathway mesl02020
Organism: Methylobacter sp. S3L5C (Prokaryotes > Bacteria > other Gammaproteobacteria > Methylobacter)
Projected from a reference pathway through KEGG orthologs, so not all of it need apply to this organism.
Class: Environmental Information Processing > Signal transduction

Interactions and regulation (reference wiring, genes placed by orthology)
  Orthophosphate is linked to phoR (relation type not given).
  phoR activates phoB by phosphorylation.
  phoB induces expression of KKZ03_04055 [ALP].
  Magnesium cation is linked to KKZ03_17145 [phoQ] (relation type not given).
  KKZ03_17145 [phoQ] activates KKZ03_17140 [phoP] by phosphorylation.
  Polymyxin B is linked to KKZ03_17145 [phoQ] (relation type not given).
  Copper is linked to KKZ03_13345 [cusS] (relation type not given).
  KKZ03_13345 [cusS] activates KKZ03_13340 [cusR] by phosphorylation.
  KKZ03_07335 [baeS] activates KKZ03_07340 [baeR] by phosphorylation.
  KKZ03_07340 [baeR] represses expression of KKZ03_19660 [mdtA]/KKZ03_07715 [mdtA], KKZ03_19665 [mdtB]/KKZ03_07710 [mdtB] and KKZ03_19670 [mdtC]/KKZ03_07705 [mdtC].
  L-Noradrenaline/L-Adrenaline activates KKZ03_05520 [qseC].
  KKZ03_05520 [qseC] activates KKZ03_05515 [qseB] by phosphorylation.
  KKZ03_05515 [qseB] induces expression of KKZ03_00120 [fliA], motA/KKZ03_00125 [motA], flhD/KKZ03_13280 [flhD]/KKZ03_14180 [flhD] and flhC/KKZ03_13275 [flhC]/KKZ03_13285 [flhC].
  Potassium cation activates KKZ03_18375 [kdpD].
  KKZ03_18375 [kdpD] activates KKZ03_18370 [kdpE] by phosphorylation.
  KKZ03_18370 [kdpE] induces expression of kdpA, kdpB and kdpC.
  glnD activates KKZ03_07105 [glnB].
  KKZ03_07105 [glnB] activates glnL.
  glnL activates ntrC/KKZ03_04710 [glnG] by phosphorylation.
  ntrC/KKZ03_04710 [glnG] induces expression of glnA/KKZ03_16130 [glnA].
  Zinc cation/Lead is linked to KKZ03_15700 [zraS]/KKZ03_15735 [zraS] (relation type not given).
  Nitrogen is linked to glnL and KKZ03_02325 [ntrY] (relation type not given).
  KKZ03_02325 [ntrY] activates KKZ03_02320 [ntrX] by phosphorylation.
  KKZ03_02320 [ntrX] induces expression of nifA.
  L-Noradrenaline/L-Adrenaline is linked to KKZ03_05520 [qseC] (relation type not given).
  KKZ03_05520 [qseC] indirectly activates KKZ03_09595 [glrK].
  KKZ03_09595 [glrK] activates the complex of KKZ03_19200 [glrR]/KKZ03_15705 [glrR] + KKZ03_10910 [rpoN] by phosphorylation.
  The complex of KKZ03_05895 [cheA]/KKZ03_09815 [cheA]/KKZ03_09820 [cheA] + KKZ03_01470 [mcp] group (KKZ03_01470 [mcp], KKZ03_05880 [mcp], KKZ03_05900 [mcp], KKZ03_05910 [mcp], KKZ03_11515 [mcp]) + KKZ03_05905 [cheW]/KKZ03_05915 [cheW]/KKZ03_09790 [cheW] activates cheY group (cheY, KKZ03_05885 [cheY], KKZ03_09810 [cheY], KKZ03_09840 [cheY]) and KKZ03_05935 [cheB] group (KKZ03_05935 [cheB], KKZ03_09795 [cheB], KKZ03_06700 [cheBR], KKZ03_11230 [cheBR]) by phosphorylation.
  KKZ03_05935 [cheB] group inhibits KKZ03_01470 [mcp] group by demethylation.
  KKZ03_01465 [cheR] group (KKZ03_01465 [cheR], KKZ03_05920 [cheR], KKZ03_06700 [cheBR], KKZ03_11230 [cheBR]) activates KKZ03_01470 [mcp] group by methylation.
  Oxygen is linked to KKZ03_06705 [fixL] (relation type not given).
  KKZ03_10705 [regB] activates KKZ03_10710 [regA] by phosphorylation.
  KKZ03_10710 [regA] induces expression of nifA, petA, KKZ03_07895 [CYTB], KKZ03_07900 [CYC1], KKZ03_08300 [cydA]/KKZ03_14020 [cydA] and cydB.
  flgM inhibits KKZ03_00120 [fliA].

Genes
  phoR (KKZ03_11020): phosphate regulon sensor histidine kinase PhoR [K07636; EC 2.7.13.3]
  phoB (KKZ03_11025): phosphate regulon transcriptional regulator PhoB [K07657]
  KKZ03_04055: alkaline phosphatase [K01077; EC 3.1.3.1]
  KKZ03_11055: alkaline phosphatase D family protein [K01113; EC 3.1.3.1]
  KKZ03_11930: phosphate ABC transporter substrate-binding protein PstS family protein [K02040]
  KKZ03_17145: GHKL domain-containing protein [K07637; EC 2.7.13.3]
  KKZ03_17140: response regulator transcription factor [K07660]
  KKZ03_21140: response regulator [K07659]
  KKZ03_05970: response regulator [K07659]
  KKZ03_05490: DegQ family serine endoprotease [K04771; EC 3.4.21.107]
  KKZ03_17395: DegQ family serine endoprotease [K04771; EC 3.4.21.107]
  KKZ03_07335: HAMP domain-containing protein [K07642; EC 2.7.13.3]
  KKZ03_07340: response regulator [K07664]
  KKZ03_19660: MdtA/MuxA family multidrug efflux RND transporter periplasmic adaptor subunit [K07799]
  KKZ03_07715: MdtA/MuxA family multidrug efflux RND transporter periplasmic adaptor subunit [K07799]
  KKZ03_19665: MdtB/MuxB family multidrug efflux RND transporter permease subunit [K07788]
  KKZ03_07710: MdtB/MuxB family multidrug efflux RND transporter permease subunit [K07788]
  KKZ03_19670: multidrug efflux RND transporter permease subunit [K07789]
  KKZ03_07705: multidrug efflux RND transporter permease subunit [K07789]
  KKZ03_13345: heavy metal sensor histidine kinase [K07644; EC 2.7.13.3]
  KKZ03_13340: heavy metal response regulator transcription factor [K07665]
  KKZ03_05520: two-component sensor histidine kinase [K07645; EC 2.7.13.3]
  KKZ03_05515: response regulator [K07666]
  flhD (KKZ03_01450): flagellar transcriptional regulator FlhD [K02403]
  KKZ03_13280: DUF4325 domain-containing protein [K02403]
  KKZ03_14180: flagellar transcriptional regulator FlhD [K02403]
  flhC (KKZ03_01445): flagellar transcriptional regulator FlhC [K02402]
  KKZ03_13275: hypothetical protein [K02402]
  KKZ03_13285: flagellar transcriptional regulator FlhC [K02402]
  KKZ03_00120: RNA polymerase sigma factor FliA [K02405]
  KKZ03_00125: flagellar motor protein [K02556]
  motA (KKZ03_01430): flagellar motor stator protein MotA [K02556]
  KKZ03_18375: sensor histidine kinase KdpD [K07646; EC 2.7.13.3]
  KKZ03_18370: response regulator [K07667]
  kdpA (KKZ03_18390): potassium-transporting ATPase subunit KdpA [K01546]
  kdpB (KKZ03_18385): potassium-transporting ATPase subunit KdpB [K01547; EC 7.2.2.6]
  kdpC (KKZ03_18380): potassium-transporting ATPase subunit KdpC [K01548]
  KKZ03_11095: COX15/CtaA family protein [K02259; EC 1.17.99.9]
  dnaA (KKZ03_05270): chromosomal replication initiator protein DnaA [K02313]
  KKZ03_06410: D-alanyl-D-alanine carboxypeptidase family protein [K07260; EC 3.4.17.14]
  KKZ03_09095: triphosphoribosyl-dephospho-CoA synthase [K05966; EC 2.4.2.52]
  KKZ03_11875: histidine kinase [K07675; EC 2.7.13.3]
  KKZ03_11805: response regulator transcription factor [K07689]
  KKZ03_11880: response regulator transcription factor [K07689]
  csrA (KKZ03_11345): carbon storage regulator CsrA [K03563]
  KKZ03_09135: fatty acid desaturase [K10255; EC 1.14.19.23, 1.14.19.45]
  KKZ03_05860: spore coat U domain-containing protein [K27078]
  KKZ03_05875: spore coat U domain-containing protein [K27078]
  KKZ03_05870: fimbria/pilus periplasmic chaperone [K07346]
  KKZ03_05865: fimbria/pilus outer membrane usher protein [K07347]
  glnD (KKZ03_00490): [protein-PII] uridylyltransferase [K00990; EC 2.7.7.59]
  KKZ03_07105: P-II family nitrogen regulator [K04751]
  glnL (KKZ03_08875): nitrogen regulation protein NR(II) [K07708; EC 2.7.13.3]
  KKZ03_04710: sigma-54 dependent transcriptional regulator [K07712]
  ntrC (KKZ03_08880): nitrogen regulation protein NR(I) [K07712]
  glnA (KKZ03_08870): glutamate--ammonia ligase [K01915; EC 6.3.1.2]
  KKZ03_16130: glutamine synthetase III [K01915; EC 6.3.1.2]
  KKZ03_02325: HAMP domain-containing protein [K13598; EC 2.7.13.3]
  KKZ03_02320: sigma-54 dependent transcriptional regulator [K13599]
  nifA (KKZ03_16560): nif-specific transcriptional activator NifA [K02584]
  KKZ03_15700: HAMP domain-containing protein [K07709; EC 2.7.13.3]
  KKZ03_15735: HAMP domain-containing protein [K07709; EC 2.7.13.3]
  KKZ03_17660: sigma 54-interacting transcriptional regulator [K07714]
  KKZ03_00610: dicarboxylate/amino acid:cation symporter [K11103]
  KKZ03_10910: RNA polymerase factor sigma-54 [K03092]
  KKZ03_09595: HAMP domain-containing histidine kinase [K07711; EC 2.7.13.3]
  KKZ03_19200: sigma-54 dependent transcriptional regulator [K07715]
  KKZ03_15705: sigma-54 dependent transcriptional regulator [K07715]
  KKZ03_18620: hydrogenase small subunit [K06282; EC 1.12.99.6]
  KKZ03_18625: nickel-dependent hydrogenase large subunit [K06281; EC 1.12.99.6]
  KKZ03_01465: chemotaxis protein CheR [K00575; EC 2.1.1.80]
  KKZ03_05920: protein-glutamate O-methyltransferase CheR [K00575; EC 2.1.1.80]
  KKZ03_06700: PAS domain-containing protein [K13924; EC 2.1.1.80, 3.1.1.61]
  KKZ03_11230: PAS domain-containing protein [K13924; EC 2.1.1.80, 3.1.1.61]
  KKZ03_01470: Tar ligand binding domain-containing protein [K03406]
  KKZ03_05880: hypothetical protein [K03406]
  KKZ03_05900: hypothetical protein [K03406]
  KKZ03_05910: MCP four helix bundle domain-containing protein [K03406]
  KKZ03_11515: hypothetical protein [K03406]
  KKZ03_05905: chemotaxis protein CheW [K03408]
  KKZ03_05915: chemotaxis protein CheW [K03408]
  KKZ03_09790: chemotaxis protein CheW [K03408]
  KKZ03_05895: chemotaxis protein CheA [K03407; EC 2.7.13.3]
  KKZ03_09815: chemotaxis protein CheW [K03407; EC 2.7.13.3]
  KKZ03_09820: HAMP domain-containing protein [K03407; EC 2.7.13.3]
  KKZ03_05885: response regulator [K03413]
  cheY (KKZ03_09800): chemotaxis response regulator CheY [K03413]
  KKZ03_09810: response regulator [K03413]
  KKZ03_09840: response regulator [K03413]
  KKZ03_05935: chemotaxis response regulator protein-glutamate methylesterase [K03412; EC 3.1.1.61, 3.5.1.44]
  KKZ03_09795: chemotaxis response regulator protein-glutamate methylesterase [K03412; EC 3.1.1.61, 3.5.1.44]
  KKZ03_06705: PAS domain S-box protein [K14986; EC 2.7.13.3]
  KKZ03_10705: sensor histidine kinase [K15011; EC 2.7.13.3]
  KKZ03_10710: response regulator transcription factor [K15012]
  petA (KKZ03_07890): ubiquinol-cytochrome c reductase iron-sulfur subunit [K00411; EC 7.1.1.8]
  KKZ03_07895: cytochrome bc complex cytochrome b subunit [K00412]
  KKZ03_07900: cytochrome c1 [K00413]
  KKZ03_08300: cytochrome ubiquinol oxidase subunit I [K00425; EC 7.1.1.7]
  KKZ03_14020: cytochrome ubiquinol oxidase subunit I [K00425; EC 7.1.1.7]
  cydB (KKZ03_08295): cytochrome d ubiquinol oxidase subunit II [K00426; EC 7.1.1.7]
  cydB (KKZ03_14015): cytochrome d ubiquinol oxidase subunit II [K00426; EC 7.1.1.7]
  KKZ03_11585: PAS domain S-box protein [K19616; EC 2.7.13.3]
  KKZ03_19715: TolC family outer membrane protein [K12340]
  KKZ03_09950: TolC family protein [K12340]
  KKZ03_19010: polysaccharide export protein [K01991]
  KKZ03_02080: polysaccharide export protein [K01991]
  KKZ03_08100: polysaccharide export protein [K01991]
  KKZ03_09580: polysaccharide biosynthesis/export family protein [K01991]
  KKZ03_10130: polysaccharide export protein [K01991]
  KKZ03_11140: low molecular weight phosphotyrosine protein phosphatase [K25307; EC 3.1.3.48]
  KKZ03_09575: polysaccharide biosynthesis tyrosine autokinase [K16692; EC 2.7.10.3]
  wecB (KKZ03_14985): UDP-N-acetylglucosamine 2-epimerase (non-hydrolyzing) [K01791; EC 5.1.3.14]
  wecC (KKZ03_14980): UDP-N-acetyl-D-mannosamine dehydrogenase [K02472; EC 1.1.1.336]
  KKZ03_15660: glycoside hydrolase family 5 protein [K01179; EC 3.2.1.4]
  KKZ03_04915: FecR domain-containing protein [K07165]
  flgM (KKZ03_00095): flagellar biosynthesis anti-sigma factor FlgM [K02398]
